Lipoprotein biosynthesis (diacylglyceryl transfer) in Brachyspira intermedia PWS/A

Class: Protein modification. Proteins placed by automatic annotation (unreviewed entries).

Member: phosphatidylglycerol--prolipoprotein diacylglyceryl transferase (EC 2.5.1.145). Genes: lgt (Bint_0330, G0EIF6)
  L-cysteinyl-[prolipoprotein] + a 1,2-diacyl-sn-glycero-3-phospho-(1'-sn-glycerol) = an S-1,2-diacyl-sn-glyceryl-L-cysteinyl-[prolipoprotein] + sn-glycerol 1-phosphate + H(+) [RHEA:56712]
